One subsystem of EMBL GEMs Mycoplasma orale ATCC 23714, a genome-scale metabolic model of Mycoplasma orale ATCC 23714: 8 reactions.
The model file names no subsystems; reactions are grouped by the subsystem or pathway that their identifiers have in BiGG, VMH, KEGG or MetaCyc, so a group may be only a fragment of its pathway.

1. Glycerophoglycerol transport via diffusion (extracellular to periplasm)
   Glycerophosphoglycerol [extracellular space] <-> Glycerophosphoglycerol [periplasm]

2. H2O transport via diffusion (extracellular to periplasm)
   H2O [extracellular space] <-> H2O [periplasm]
   Genes: none (spontaneous)

3. Magnesium (Mg+2) transport via diffusion (extracellular to periplasm)
   Magnesium [extracellular space] <-> Magnesium [periplasm]

4. Ammonia transport via diffusion (extracellular to periplasm)
   Ammonium [extracellular space] <-> Ammonium [periplasm]
   Genes: none (spontaneous)

5. Nitrite transport via diffusion (extracellular to periplasm)
   Nitrite [extracellular space] <-> Nitrite [periplasm]

6. Ornithine transport via diffusion (extracellular to periplasm)
   Ornithine [extracellular space] <-> Ornithine [periplasm]

7. Phosphate transport via diffusion (extracellular to periplasm)
   Phosphate [extracellular space] <-> Phosphate [periplasm]

8. Putrescine transport via diffusion (extracellular to periplasm)
   Putrescine [extracellular space] <-> Putrescine [periplasm]

Subsystem: Transport, Outer Membrane Porin